A KEGG organism pathway
Organism: Candidatus Pseudothioglobus singularis (Prokaryotes > Bacteria > other Gammaproteobacteria > Pseudothioglobus)
Derived from the reference map by orthology, which does not show that the pathway is active here.

Interactions and regulation (reference wiring, genes placed by orthology)
W908_04970 [iscS] activates W908_01740 [tusA].
W908_06100 [moaD] binds W908_05805 [moeB].
W908_06100 [moaD] activates moaE.
W908_04970 [iscS] activates W908_05805 [moeB].

Genes
W908_04970: cysteine desulfurase [K04487; EC 2.8.1.7]
W908_01740: response regulator SirA [K04085; EC 2.8.1.-]
mnmA (W908_02630): thiouridylase [K00566; EC 2.8.1.13]
moaE (W908_06075): molybdopterin guanine dinucleotide biosynthesis protein MoaE [K03635; EC 2.8.1.12]
W908_06095: molybdenum cofactor biosynthesis protein MoaA [K03639; EC 4.1.99.22]
W908_06100: molybdopterin synthase [K03636]
W908_05805: molybdopterin biosynthesis protein MoeB [K21029; EC 2.7.7.80]
moaC (W908_06090): molybdenum cofactor biosynthesis protein MoaC [K03637; EC 4.6.1.17]
W908_06105: molybdopterin adenylyltransferase [K03831; EC 2.7.7.75]
W908_06875: sulfur carrier protein ThiS [K03154]

Name of this pathway: Sulfur relay system - Candidatus Pseudothioglobus singularis
KEGG pathway tsn04122
Class: Genetic Information Processing > Folding, sorting and degradation
